Regulon: Solyc01g090560.2 targets
Species: Solanum lycopersicum
Database: PlantRegMap
Method: promoter motif matches that lie in conserved elements or pass the FunTFBS conservation filter

Targets with a functional binding site (FunTFBS) (91):
ABCG8, ERF36, GAL83, HSFA3, PIIGLB1, Solyc00g009040.2, Solyc00g025530.1, Solyc00g112810.1, Solyc00g186050.1, Solyc01g065510.2, Solyc01g067930.2, Solyc01g080130.2, Solyc01g080470.2, Solyc01g087210.2, Solyc01g095700.2, Solyc01g105520.2, Solyc01g110260.1, Solyc01g111270.2, Solyc01g111570.2, Solyc02g065470.1, Solyc02g078300.2, Solyc02g081070.2, Solyc02g086800.2, Solyc02g089440.2, Solyc02g089680.2,
Solyc02g094130.2, Solyc03g025550.2, Solyc03g026220.2, Solyc03g082660.2, Solyc03g083080.1, Solyc03g119350.1, Solyc03g120710.2, Solyc04g008450.2, Solyc04g008580.2, Solyc04g008600.2, Solyc04g015910.1, Solyc04g016160.2, Solyc04g016590.2, Solyc04g054170.2, Solyc04g054810.2, Solyc04g077160.1, Solyc04g081300.2, Solyc05g009890.1, Solyc05g052850.2, Solyc06g008520.2, Solyc06g035840.1, Solyc06g051540.2, Solyc06g062410.1, Solyc06g063240.2, Solyc06g066800.1,
Solyc06g072310.2, Solyc06g074070.2, Solyc06g083310.2, Solyc07g040730.1, Solyc07g052230.2, Solyc07g054170.2, Solyc07g055930.2, Solyc07g063340.2, Solyc07g064670.2, Solyc07g065960.1, Solyc07g066070.2, Solyc07g066150.1, Solyc08g062700.2, Solyc08g068800.2, Solyc08g074550.2, Solyc08g079790.1, Solyc08g081740.2, Solyc09g090670.2, Solyc09g090760.2, Solyc09g097900.2, Solyc10g005740.1, Solyc10g008850.1, Solyc10g038070.1, Solyc10g076360.1, Solyc10g079510.1,
Solyc10g081720.1, Solyc10g085410.1, Solyc11g005490.1, Solyc11g006190.1, Solyc11g011020.1, Solyc11g013060.1, Solyc11g066020.1, Solyc11g066620.1, Solyc11g068900.1, Solyc11g073150.1, Solyc12g007110.1, Solyc12g008970.1, Solyc12g009490.1, Solyc12g043020.1, Solyc12g088900.1, SWI3D

Targets with a motif in a conserved element (365):
ABCG36, AFRR, AMT1-1, APX6, CHRD, CIPK6, CPA, csn5, DAD1, GGH3, IAA29, IMPCHase, MAPK12, MKK4, mpka1;1, PURA, Solyc00g009090.2, Solyc00g011140.1, Solyc00g011150.1, Solyc00g011160.1, Solyc00g019730.1, Solyc00g022070.1, Solyc01g007220.2, Solyc01g007710.2, Solyc01g008190.2,
Solyc01g009100.2, Solyc01g014290.1, Solyc01g016380.2, Solyc01g020120.1, Solyc01g050010.2, Solyc01g058390.2, Solyc01g068100.2, Solyc01g080840.2, Solyc01g088630.1, Solyc01g088670.1, Solyc01g088820.2, Solyc01g091510.2, Solyc01g091690.2, Solyc01g095640.1, Solyc01g095890.2, Solyc01g096830.2, Solyc01g098310.1, Solyc01g098510.2, Solyc01g100660.2, Solyc01g103850.2, Solyc01g104490.2, Solyc01g107410.2, Solyc01g107460.2, Solyc01g109660.2, Solyc02g014130.1,
Solyc02g043950.1, Solyc02g050200.1, Solyc02g062590.2, Solyc02g062910.1, Solyc02g067620.1, Solyc02g068750.1, Solyc02g071120.2, Solyc02g072080.1, Solyc02g072530.1, Solyc02g077890.2, Solyc02g078800.2, Solyc02g078880.2, Solyc02g079240.1, Solyc02g079380.1, Solyc02g081030.2, Solyc02g081210.2, Solyc02g082180.2, Solyc02g082550.2, Solyc02g083130.2, Solyc02g083840.1, Solyc02g083940.2, Solyc02g084400.2, Solyc02g085540.1, Solyc02g087720.1, Solyc02g088170.1,
Solyc02g088770.2, Solyc02g090760.2, Solyc02g091670.1, Solyc02g092910.2, Solyc02g093130.1, Solyc02g093340.2, Solyc02g093980.2, Solyc02g094210.1, Solyc02g094580.2, Solyc03g005310.2, Solyc03g006310.2, Solyc03g007310.2, Solyc03g007590.2, Solyc03g008010.2, Solyc03g013220.1, Solyc03g031950.1, Solyc03g032060.1, Solyc03g033520.2, Solyc03g051770.2, Solyc03g058390.1, Solyc03g078290.2, Solyc03g078580.2, Solyc03g081220.1, Solyc03g097350.2, Solyc03g098200.2,
Solyc03g110910.2, Solyc03g111150.2, Solyc03g111210.2, Solyc03g113190.1, Solyc03g113650.2, Solyc03g113750.1, Solyc03g114040.2, Solyc03g114420.1, Solyc03g115740.1, Solyc03g117840.2, Solyc03g119270.1, Solyc03g120170.1, Solyc03g120310.2, Solyc03g121020.2, Solyc03g121320.2, Solyc03g121380.2, Solyc03g121620.1, Solyc03g122300.1, Solyc03g123720.2, Solyc04g005160.1, Solyc04g005870.1, Solyc04g007740.1, Solyc04g008790.1, Solyc04g009380.1, Solyc04g010000.2,
Solyc04g011510.2, Solyc04g017710.2, Solyc04g026070.1, Solyc04g039620.2, Solyc04g039840.1, Solyc04g040000.2, Solyc04g050990.2, Solyc04g055050.1, Solyc04g073970.2, Solyc04g074550.2, Solyc04g074710.2, Solyc04g076290.2, Solyc04g078490.1, Solyc04g079990.2, Solyc04g080230.2, Solyc04g080860.1, Solyc04g080870.1, Solyc04g081440.2, Solyc04g082110.2, Solyc05g005690.1, Solyc05g006080.1, Solyc05g007150.2, Solyc05g007590.2, Solyc05g007600.1, Solyc05g008870.2,
Solyc05g009850.2, Solyc05g010790.1, Solyc05g012130.2, Solyc05g013100.1, Solyc05g013110.1, Solyc05g013480.2, Solyc05g018330.1, Solyc05g018340.2, Solyc05g018750.2, Solyc05g025710.1, Solyc05g026380.1, Solyc05g041140.2, Solyc05g044620.1, Solyc05g045860.1, Solyc05g045870.1, Solyc05g048860.2, Solyc05g052420.1, Solyc05g055110.2, Solyc05g055300.1, Solyc06g005440.1, Solyc06g005490.2, Solyc06g005640.1, Solyc06g005680.2, Solyc06g005860.1, Solyc06g007580.1,
Solyc06g008210.2, Solyc06g010060.1, Solyc06g011630.1, Solyc06g017860.1, Solyc06g036330.1, Solyc06g048470.2, Solyc06g053240.2, Solyc06g053250.1, Solyc06g064920.1, Solyc06g065050.1, Solyc06g066610.2, Solyc06g068100.1, Solyc06g068920.2, Solyc06g069670.2, Solyc06g071350.2, Solyc06g072260.1, Solyc06g075800.1, Solyc06g076450.2, Solyc06g076540.1, Solyc06g076650.2, Solyc06g076870.2, Solyc06g082210.1, Solyc06g083430.1, Solyc07g006820.2, Solyc07g006910.2,
Solyc07g007030.1, Solyc07g008190.2, Solyc07g021570.1, Solyc07g021700.2, Solyc07g041070.2, Solyc07g045170.2, Solyc07g049730.2, Solyc07g052310.1, Solyc07g054180.2, Solyc07g054470.1, Solyc07g055100.2, Solyc07g063210.2, Solyc07g063620.2, Solyc07g063890.2, Solyc07g064230.2, Solyc07g065040.2, Solyc07g065200.2, Solyc07g066570.2, Solyc08g005060.2, Solyc08g005930.1, Solyc08g007470.1, Solyc08g008440.1, Solyc08g045770.1, Solyc08g060940.1, Solyc08g062140.1,
Solyc08g065230.1, Solyc08g065430.2, Solyc08g066140.2, Solyc08g067980.1, Solyc08g068880.1, Solyc08g074380.1, Solyc08g075650.2, Solyc08g075660.1, Solyc08g076610.2, Solyc08g076810.2, Solyc08g078860.2, Solyc08g079550.1, Solyc08g082590.2, Solyc08g082720.2, Solyc08g082730.2, Solyc09g006000.2, Solyc09g007200.2, Solyc09g008210.1, Solyc09g009680.2, Solyc09g011860.2, Solyc09g014160.1, Solyc09g015140.2, Solyc09g015220.1, Solyc09g056070.1, Solyc09g056370.1,
Solyc09g059310.2, Solyc09g060090.2, Solyc09g064840.2, Solyc09g065160.2, Solyc09g074970.2, Solyc09g075280.1, Solyc09g075780.1, Solyc09g082150.1, Solyc09g082380.2, Solyc09g082800.2, Solyc09g082960.1, Solyc09g083280.2, Solyc09g090340.1, Solyc09g091420.2, Solyc09g092250.2, Solyc09g097830.2, Solyc09g097850.1, Solyc09g098540.2, Solyc10g005020.2, Solyc10g006140.2, Solyc10g006360.1, Solyc10g018600.1, Solyc10g031550.1, Solyc10g044450.1, Solyc10g045610.1,
Solyc10g049750.1, Solyc10g050890.1, Solyc10g051270.1, Solyc10g051340.1, Solyc10g054600.1, Solyc10g055520.1, Solyc10g076420.1, Solyc10g078540.1, Solyc10g078660.1, Solyc10g079890.1, Solyc10g079970.1, Solyc10g080440.1, Solyc10g081020.1, Solyc10g081040.1, Solyc10g081900.1, Solyc10g083140.1, Solyc10g083230.1, Solyc10g083260.1, Solyc10g084100.1, Solyc10g084640.1, Solyc10g085050.1, Solyc10g085070.1, Solyc10g085300.1, Solyc10g085320.1, Solyc11g005910.1,
Solyc11g005980.1, Solyc11g007670.1, Solyc11g007770.1, Solyc11g008360.1, Solyc11g008580.1, Solyc11g008780.1, Solyc11g009090.1, Solyc11g010360.1, Solyc11g012440.1, Solyc11g013190.1, Solyc11g013270.1, Solyc11g013530.1, Solyc11g013760.1, Solyc11g019960.1, Solyc11g030380.1, Solyc11g030390.1, Solyc11g030880.1, Solyc11g030910.1, Solyc11g032200.1, Solyc11g043130.1, Solyc11g044630.1, Solyc11g044830.1, Solyc11g045050.1, Solyc11g056300.1, Solyc11g063510.1,
Solyc11g065260.1, Solyc11g066850.1, Solyc11g067020.1, Solyc11g067090.1, Solyc11g068550.1, Solyc11g069940.1, Solyc11g071540.1, Solyc11g071660.1, Solyc11g072070.1, Solyc11g072440.1, Solyc11g073190.1, Solyc12g006940.1, Solyc12g008780.1, Solyc12g008990.1, Solyc12g009210.1, Solyc12g009500.1, Solyc12g010390.1, Solyc12g011460.1, Solyc12g013810.1, Solyc12g014190.1, Solyc12g038070.1, Solyc12g042750.1, Solyc12g042900.1, Solyc12g044610.1, Solyc12g044640.1,
Solyc12g044800.1, Solyc12g056170.1, Solyc12g056420.1, Solyc12g056830.1, Solyc12g077470.1, Solyc12g089220.1, Solyc12g096210.1, Solyc12g096520.1, Solyc12g098400.1, Solyc12g098520.1, Solyc12g098760.1, Solyc12g099710.1, SUT2, TCP15, VPE4
